Organism: Humulus lupulus
Source: PlantRegMap
Method: promoter scan with the factor's binding motif, no further support

Genes with the motif in their promoter (218):
HL.SW.v1.0.G000096 HL.SW.v1.0.G000238 HL.SW.v1.0.G000338 HL.SW.v1.0.G000710 HL.SW.v1.0.G000873 HL.SW.v1.0.G001011 HL.SW.v1.0.G001192 HL.SW.v1.0.G001385 HL.SW.v1.0.G001621 HL.SW.v1.0.G001739 HL.SW.v1.0.G001768 HL.SW.v1.0.G002700 HL.SW.v1.0.G002810 HL.SW.v1.0.G002835 HL.SW.v1.0.G002952 HL.SW.v1.0.G003414 HL.SW.v1.0.G003584 HL.SW.v1.0.G004434 HL.SW.v1.0.G005444 HL.SW.v1.0.G005892 HL.SW.v1.0.G005980 HL.SW.v1.0.G006136 HL.SW.v1.0.G006429 HL.SW.v1.0.G006706 HL.SW.v1.0.G006714
HL.SW.v1.0.G006723 HL.SW.v1.0.G006770 HL.SW.v1.0.G006998 HL.SW.v1.0.G007115 HL.SW.v1.0.G007373 HL.SW.v1.0.G007700 HL.SW.v1.0.G007772 HL.SW.v1.0.G007779 HL.SW.v1.0.G007880 HL.SW.v1.0.G007956 HL.SW.v1.0.G008404 HL.SW.v1.0.G008499 HL.SW.v1.0.G008647 HL.SW.v1.0.G008872 HL.SW.v1.0.G008950 HL.SW.v1.0.G009344 HL.SW.v1.0.G009396 HL.SW.v1.0.G009723 HL.SW.v1.0.G009904 HL.SW.v1.0.G010128 HL.SW.v1.0.G010423 HL.SW.v1.0.G010739 HL.SW.v1.0.G011239 HL.SW.v1.0.G011572 HL.SW.v1.0.G011678
HL.SW.v1.0.G011838 HL.SW.v1.0.G011868 HL.SW.v1.0.G011881 HL.SW.v1.0.G011947 HL.SW.v1.0.G012215 HL.SW.v1.0.G012299 HL.SW.v1.0.G012444 HL.SW.v1.0.G012809 HL.SW.v1.0.G013031 HL.SW.v1.0.G013115 HL.SW.v1.0.G013197 HL.SW.v1.0.G013630 HL.SW.v1.0.G013672 HL.SW.v1.0.G013885 HL.SW.v1.0.G014430 HL.SW.v1.0.G014472 HL.SW.v1.0.G014570 HL.SW.v1.0.G014810 HL.SW.v1.0.G015197 HL.SW.v1.0.G015198 HL.SW.v1.0.G015873 HL.SW.v1.0.G015985 HL.SW.v1.0.G016127 HL.SW.v1.0.G016445 HL.SW.v1.0.G016448
HL.SW.v1.0.G016994 HL.SW.v1.0.G017313 HL.SW.v1.0.G017471 HL.SW.v1.0.G017557 HL.SW.v1.0.G017752 HL.SW.v1.0.G017818 HL.SW.v1.0.G018061 HL.SW.v1.0.G018232 HL.SW.v1.0.G018405 HL.SW.v1.0.G018431 HL.SW.v1.0.G018500 HL.SW.v1.0.G019195 HL.SW.v1.0.G019347 HL.SW.v1.0.G019514 HL.SW.v1.0.G020104 HL.SW.v1.0.G020197 HL.SW.v1.0.G021066 HL.SW.v1.0.G021102 HL.SW.v1.0.G021170 HL.SW.v1.0.G021172 HL.SW.v1.0.G021207 HL.SW.v1.0.G021320 HL.SW.v1.0.G021664 HL.SW.v1.0.G022216 HL.SW.v1.0.G022233
HL.SW.v1.0.G022344 HL.SW.v1.0.G022358 HL.SW.v1.0.G022592 HL.SW.v1.0.G022712 HL.SW.v1.0.G022816 HL.SW.v1.0.G022822 HL.SW.v1.0.G023227 HL.SW.v1.0.G023280 HL.SW.v1.0.G023442 HL.SW.v1.0.G023610 HL.SW.v1.0.G023663 HL.SW.v1.0.G023736 HL.SW.v1.0.G023807 HL.SW.v1.0.G024161 HL.SW.v1.0.G024208 HL.SW.v1.0.G024500 HL.SW.v1.0.G024637 HL.SW.v1.0.G025139 HL.SW.v1.0.G025452 HL.SW.v1.0.G025723 HL.SW.v1.0.G025885 HL.SW.v1.0.G025979 HL.SW.v1.0.G026006 HL.SW.v1.0.G026173 HL.SW.v1.0.G026244
HL.SW.v1.0.G026300 HL.SW.v1.0.G026614 HL.SW.v1.0.G026726 HL.SW.v1.0.G026791 HL.SW.v1.0.G026980 HL.SW.v1.0.G027507 HL.SW.v1.0.G027903 HL.SW.v1.0.G028239 HL.SW.v1.0.G028305 HL.SW.v1.0.G028561 HL.SW.v1.0.G028655 HL.SW.v1.0.G029172 HL.SW.v1.0.G029608 HL.SW.v1.0.G029732 HL.SW.v1.0.G030208 HL.SW.v1.0.G030493 HL.SW.v1.0.G030505 HL.SW.v1.0.G030746 HL.SW.v1.0.G030821 HL.SW.v1.0.G030824 HL.SW.v1.0.G031328 HL.SW.v1.0.G031499 HL.SW.v1.0.G031956 HL.SW.v1.0.G031980 HL.SW.v1.0.G032054
HL.SW.v1.0.G032358 HL.SW.v1.0.G032469 HL.SW.v1.0.G032566 HL.SW.v1.0.G032613 HL.SW.v1.0.G032804 HL.SW.v1.0.G032919 HL.SW.v1.0.G033034 HL.SW.v1.0.G034453 HL.SW.v1.0.G034690 HL.SW.v1.0.G034705 HL.SW.v1.0.G034781 HL.SW.v1.0.G034909 HL.SW.v1.0.G035183 HL.SW.v1.0.G035209 HL.SW.v1.0.G035299 HL.SW.v1.0.G036813 HL.SW.v1.0.G037544 HL.SW.v1.0.G037554 HL.SW.v1.0.G037772 HL.SW.v1.0.G037789 HL.SW.v1.0.G037793 HL.SW.v1.0.G037967 HL.SW.v1.0.G038043 HL.SW.v1.0.G038269 HL.SW.v1.0.G038519
HL.SW.v1.0.G038521 HL.SW.v1.0.G038565 HL.SW.v1.0.G038769 HL.SW.v1.0.G038770 HL.SW.v1.0.G038798 HL.SW.v1.0.G039446 HL.SW.v1.0.G039447 HL.SW.v1.0.G039596 HL.SW.v1.0.G039680 HL.SW.v1.0.G039711 HL.SW.v1.0.G039712 HL.SW.v1.0.G039878 HL.SW.v1.0.G040192 HL.SW.v1.0.G040270 HL.SW.v1.0.G040514 HL.SW.v1.0.G040764 HL.SW.v1.0.G041883 HL.SW.v1.0.G042000 HL.SW.v1.0.G042081 HL.SW.v1.0.G042510 HL.SW.v1.0.G042645 HL.SW.v1.0.G043449 HL.SW.v1.0.G043608 HL.SW.v1.0.G043845 HL.SW.v1.0.G044037
HL.SW.v1.0.G044038 HL.SW.v1.0.G044087 HL.SW.v1.0.G044226 HL.SW.v1.0.G044602 HL.SW.v1.0.G044623 HL.SW.v1.0.G045509 HL.SW.v1.0.G045663 HL.SW.v1.0.G045712 HL.SW.v1.0.G045766 HL.SW.v1.0.G045806 HL.SW.v1.0.G045990 HL.SW.v1.0.G046094 HL.SW.v1.0.G046263 HL.SW.v1.0.G046285 HL.SW.v1.0.G046344 HL.SW.v1.0.G046422 HL.SW.v1.0.G046445 HL.SW.v1.0.G046464

Regulon: HL.SW.v1.0.G040508 targets
